MapMan bin: Protein homeostasis > protein repair > protein-L-isoaspartate methyltransferase
Species: Setaria viridis
Database: MapMan bin assignment (PLAZA 5.0)
Identifier: 19.5.1
Parent bin: Protein homeostasis > protein repair

Genes assigned to this bin (2):
- LOC117860649 (protein-L-isoaspartate O-methyltransferase 1)
- LOC117863478 (protein-L-isoaspartate O-methyltransferase)
